A KEGG organism pathway
Organism: Mycoplasmopsis glycophila (Prokaryotes > Bacteria > Mycoplasmatota > Mycoplasmopsis)
Genes are placed on KEGG's reference pathway by orthology. The organism may not use every step.

[Genes]
  mnmA (NCTC10194_00584): tRNA-specific 2-thiouridylase mnmA [K00566; EC 2.8.1.13]
  MCYN0240 (NCTC10194_00372): Probable tRNA sulfurtransferase [K03151; EC 2.8.1.4]

The pathway described above: Sulfur relay system - Mycoplasmopsis glycophila
KEGG pathway mgly04122
Class: Genetic Information Processing > Folding, sorting and degradation
